Nucleotide-sugar metabolism in Limosilactobacillus mucosae LM1

Class: Carbohydrate metabolism. Proteins placed by automatic annotation (unreviewed entries).

Member: UTP--glucose-1-phosphate uridylyltransferase (EC 2.7.7.9). Genes: LBLM1_09220 (A0A0D4CMM4)
  alpha-D-glucose 1-phosphate + UTP + H(+) = UDP-alpha-D-glucose + diphosphate [RHEA:19889]
